L-phenylalanine degradation in Oceanomicrobium pacificus

Class: Amino-acid degradation. Proteins placed by automatic annotation (unreviewed entries).

Sub-pathway: acetoacetate and fumarate from L-phenylalanine
Step 4 of 6: homogentisate 1,2-dioxygenase (EC 1.13.11.5). Genes: hmgA (GSH16_13725, A0A6B0TRC9)
  homogentisate + O2 = 4-maleylacetoacetate + H(+) [RHEA:15449]
